Pathway: Peptidoglycan biosynthesis - Nitratireductor mangrovi
KEGG pathway niy00550
Organism: Nitratireductor mangrovi (Prokaryotes > Bacteria > Alphaproteobacteria > Nitratireductor)
Derived from the reference map by orthology, which does not show that the pathway is active here.
Class: Metabolism > Glycan biosynthesis and metabolism

[Reactions]
  UDP-N-acetyl-alpha-D-glucosamine => UDP-N-acetyl-3-(1-carboxyvinyl)-D-glucosamine. Phosphoenolpyruvate + UDP-N-acetyl-alpha-D-glucosamine <=> UDP-N-acetyl-3-(1-carboxyvinyl)-D-glucosamine + Orthophosphate (R00660, EC 2.5.1.7). Catalysed by UDP-N-acetylglucosamine 1-carboxyvinyltransferase: murA (FQ775_22705).
  UDP-N-acetyl-3-(1-carboxyvinyl)-D-glucosamine => UDP-N-acetylmuramate. UDP-N-acetylmuramate + NAD+ <=> UDP-N-acetyl-3-(1-carboxyvinyl)-D-glucosamine + NADH + H+ (R03191, EC 1.3.1.98). Catalysed by UDP-N-acetylmuramate dehydrogenase: murB (FQ775_02360).
  UDP-N-acetylmuramate => UDP-N-acetylmuramoyl-L-alanine. ATP + UDP-N-acetylmuramate + L-Alanine <=> ADP + Orthophosphate + UDP-N-acetylmuramoyl-L-alanine (R03193, EC 6.3.2.8). Catalysed by UDP-N-acetylmuramate--alanine ligase: FQ775_02365.
  UDP-N-acetylmuramoyl-L-alanine => UDP-N-acetylmuramoyl-L-alanyl-D-glutamate. ATP + UDP-N-acetylmuramoyl-L-alanine + D-Glutamate <=> ADP + Orthophosphate + UDP-N-acetylmuramoyl-L-alanyl-D-glutamate (R02783, EC 6.3.2.9). Catalysed by UDP-N-acetylmuramoylalanine--D-glutamate ligase: FQ775_02380.
  UDP-N-acetylmuramoyl-L-alanyl-gamma-D-glutamyl-L-lysine + D-Alanyl-D-alanine => UDPMurNAc(oyl-L-Ala-D-gamma-Glu-L-Lys-D-Ala-D-Ala). ATP + UDP-N-acetylmuramoyl-L-alanyl-gamma-D-glutamyl-L-lysine + D-Alanyl-D-alanine <=> ADP + Orthophosphate + UDPMurNAc(oyl-L-Ala-D-gamma-Glu-L-Lys-D-Ala-D-Ala) (R04573, EC 6.3.2.10). Catalysed by UDP-N-acetylmuramoyl-tripeptide--D-alanyl-D-alanine ligase: FQ775_02390.
  UDPMurNAc(oyl-L-Ala-D-gamma-Glu-L-Lys-D-Ala-D-Ala) + di-trans,poly-cis-Undecaprenyl phosphate => MurAc(oyl-L-Ala-D-gamma-Glu-L-Lys-D-Ala-D-Ala)-diphospho-undecaprenol. UDPMurNAc(oyl-L-Ala-D-gamma-Glu-L-Lys-D-Ala-D-Ala) + di-trans,poly-cis-Undecaprenyl phosphate <=> UMP + MurAc(oyl-L-Ala-D-gamma-Glu-L-Lys-D-Ala-D-Ala)-diphospho-undecaprenol (R05629, EC 2.7.8.13). Catalysed by phospho-N-acetylmuramoyl-pentapeptide-transferase: FQ775_02385.
  MurAc(oyl-L-Ala-D-gamma-Glu-L-Lys-D-Ala-D-Ala)-diphospho-undecaprenol => Undecaprenyl-diphospho-N-acetylmuramoyl-(N-acetylglucosamine)-L-alanyl-gamma-D-glutamyl-L-lysyl-D-alanyl-D-alanine. MurAc(oyl-L-Ala-D-gamma-Glu-L-Lys-D-Ala-D-Ala)-diphospho-undecaprenol + UDP-N-acetyl-alpha-D-glucosamine <=> Undecaprenyl-diphospho-N-acetylmuramoyl-(N-acetylglucosamine)-L-alanyl-gamma-D-glutamyl-L-lysyl-D-alanyl-D-alanine + UDP (R05662, EC 2.4.1.227). Catalysed by UDP-N-acetylglucosamine--N-acetylmuramyl-(pentapeptide) pyrophosphoryl-undecaprenol N-acetylglucosamine transferase: murG (FQ775_02370).
  UDP-N-acetylmuramoyl-L-alanyl-D-glutamate => UDP-N-acetylmuramoyl-L-alanyl-gamma-D-glutamyl-meso-2,6-diaminopimelate. ATP + UDP-N-acetylmuramoyl-L-alanyl-D-glutamate + meso-2,6-Diaminoheptanedioate <=> ADP + Orthophosphate + UDP-N-acetylmuramoyl-L-alanyl-gamma-D-glutamyl-meso-2,6-diaminopimelate (R02788, EC 6.3.2.13). Catalysed by UDP-N-acetylmuramoyl-L-alanyl-D-glutamate--2,6-diaminopimelate ligase: FQ775_02395.
  UDP-N-acetylmuramoyl-L-alanyl-gamma-D-glutamyl-meso-2,6-diaminopimelate + D-Alanyl-D-alanine => UDP-N-acetylmuramoyl-L-alanyl-D-glutamyl-6-carboxy-L-lysyl-D-alanyl-D-alanine. ATP + UDP-N-acetylmuramoyl-L-alanyl-gamma-D-glutamyl-meso-2,6-diaminopimelate + D-Alanyl-D-alanine <=> ADP + Orthophosphate + UDP-N-acetylmuramoyl-L-alanyl-D-glutamyl-6-carboxy-L-lysyl-D-alanyl-D-alanine (R04617, EC 6.3.2.10). Catalysed by UDP-N-acetylmuramoyl-tripeptide--D-alanyl-D-alanine ligase: FQ775_02390.
  UDP-N-acetylmuramoyl-L-alanyl-D-glutamyl-6-carboxy-L-lysyl-D-alanyl-D-alanine + di-trans,poly-cis-Undecaprenyl phosphate => Undecaprenyl-diphospho-N-acetylmuramoyl-L-alanyl-D-glutamyl-meso-2,6-diaminopimeloyl-D-alanyl-D-alanine. UDP-N-acetylmuramoyl-L-alanyl-D-glutamyl-6-carboxy-L-lysyl-D-alanyl-D-alanine + di-trans,poly-cis-Undecaprenyl phosphate <=> UMP + Undecaprenyl-diphospho-N-acetylmuramoyl-L-alanyl-D-glutamyl-meso-2,6-diaminopimeloyl-D-alanyl-D-alanine (R05630, EC 2.7.8.13). Catalysed by phospho-N-acetylmuramoyl-pentapeptide-transferase: FQ775_02385.
  Undecaprenyl-diphospho-N-acetylmuramoyl-L-alanyl-D-glutamyl-meso-2,6-diaminopimeloyl-D-alanyl-D-alanine => Undecaprenyl-diphospho-N-acetylmuramoyl-(N-acetylglucosamine)-L-alanyl-D-glutamyl-meso-2,6-diaminopimeloyl-D-alanyl-D-alanine. Undecaprenyl-diphospho-N-acetylmuramoyl-L-alanyl-D-glutamyl-meso-2,6-diaminopimeloyl-D-alanyl-D-alanine + UDP-N-acetyl-alpha-D-glucosamine <=> Undecaprenyl-diphospho-N-acetylmuramoyl-(N-acetylglucosamine)-L-alanyl-D-glutamyl-meso-2,6-diaminopimeloyl-D-alanyl-D-alanine + UDP (R05032, EC 2.4.1.227). Catalysed by UDP-N-acetylglucosamine--N-acetylmuramyl-(pentapeptide) pyrophosphoryl-undecaprenol N-acetylglucosamine transferase: murG.
  UDP-N-acetyl-3-(1-carboxyvinyl)-D-glucosamine => UDP-N-acetylmuramate. UDP-N-acetylmuramate + NADP+ <=> UDP-N-acetyl-3-(1-carboxyvinyl)-D-glucosamine + NADPH + H+ (R03192, EC 1.3.1.98). Catalysed by UDP-N-acetylmuramate dehydrogenase: murB.
  D-Alanine <=> D-Alanyl-D-alanine. ATP + 2 D-Alanine <=> ADP + Orthophosphate + D-Alanyl-D-alanine (R01150, EC 6.3.2.4). Catalysed by D-alanine-D-alanine ligase: FQ775_02355.
  trans,trans-Farnesyl diphosphate => di-trans,poly-cis-Undecaprenyl diphosphate. trans,trans-Farnesyl diphosphate + 8 Isopentenyl diphosphate <=> di-trans,poly-cis-Undecaprenyl diphosphate + 8 Diphosphate (R06447, EC 2.5.1.31). Catalysed by undecaprenyl diphosphate synthase: FQ775_20015.
  di-trans,poly-cis-Undecaprenyl diphosphate => di-trans,poly-cis-Undecaprenyl phosphate. di-trans,poly-cis-Undecaprenyl diphosphate + H2O <=> di-trans,poly-cis-Undecaprenyl phosphate + Orthophosphate (R05627, EC 3.6.1.27). Catalysed by undecaprenyl-diphosphatase: FQ775_03215.

[Other genes on the map]
  mtgA (FQ775_06475): monofunctional biosynthetic peptidoglycan transglycosylase [K03814; EC 2.4.99.28]
  FQ775_10715: penicillin-binding protein 1A [K05366; EC 2.4.99.28, 3.4.16.4]
  FQ775_12360: penicillin-binding protein 1A [K05366; EC 2.4.99.28, 3.4.16.4]
  FQ775_16630: penicillin-binding protein [K05366; EC 2.4.99.28, 3.4.16.4]
  pbpC (FQ775_02900): penicillin-binding protein 1C [K05367; EC 2.4.99.28]
  ftsW (FQ775_02375): putative lipid II flippase FtsW [K03588; EC 2.4.99.28]
  FQ775_02400: penicillin-binding protein 2 [K03587; EC 3.4.16.4]
  FQ775_03535: D-alanyl-D-alanine carboxypeptidase [K07258; EC 3.4.16.4]
  FQ775_19900: D-alanyl-D-alanine carboxypeptidase [K07258; EC 3.4.16.4]
  FQ775_20105: D-alanyl-D-alanine carboxypeptidase [K07258; EC 3.4.16.4]
